One subsystem of SRR22360824_bin.21 (ParkinsonLab/Chicken_microbiome), a genome-scale metabolic model of Candidatus Gallimonas gallistercoris: 3 reactions and 2 genes.

1. Formate:tetrahydrofolate ligase (ADP-forming), EC 6.3.4.3
   ATP + Formate + Tetrahydrofolate → ADP + Phosphate + 10-Formyltetrahydrofolate  (cytosol)
   Genes: k141_3051_3574_2486

2. 5,10-Methenyltetrahydrofolate 5-hydrolase(decyclizing), EC 3.5.4.9
   H2O + 5-10-Methenyltetrahydrofolate ⇌ H+ + 10-Formyltetrahydrofolate  (cytosol)
   Genes: k141_9748_682_1113

3. 5,10-methylenetetrahydrofolate:NADP+ oxidoreductase, EC 1.5.1.5
   NADP + 5-10-Methylenetetrahydrofolate ⇌ NADPH + 5-10-Methenyltetrahydrofolate  (cytosol)

Genes: k141_3051_3574_2486, k141_9748_682_1113

Subsystem: formate assimilation into 5,10-methylenetetrahydrofolate